# D-Amino acid metabolism - Glutamicibacter mysorens
KEGG pathway gmy00470
Organism: Glutamicibacter mysorens (Prokaryotes > Bacteria > Actinomycetota > Glutamicibacter)
The steps and any description are KEGG's general ones. This genome's genes are matched to them by orthology.
Class: Metabolism > Metabolism of other amino acids

Hydroxyproline degradation, trans-4-hydroxy-L-proline => 2-oxoglutarate (module M00948, partly present)
(1) Hydroxyproline <=> cis-4-Hydroxy-D-proline. Reaction R03296. No gene is listed for this step.
(2) cis-4-Hydroxy-D-proline => 1-Pyrroline-4-hydroxy-2-carboxylate. cis-4-Hydroxy-D-proline + Acceptor <=> 1-Pyrroline-4-hydroxy-2-carboxylate + Reduced acceptor (R11428, EC 1.5.99.-). Catalysed by D-hydroxyproline dehydrogenase subunit beta: XH9_10780; D-hydroxyproline dehydrogenase subunit alpha: XH9_10790.
(3) 1-Pyrroline-4-hydroxy-2-carboxylate => 2,5-Dioxopentanoate. 1-Pyrroline-4-hydroxy-2-carboxylate + H2O <=> 2,5-Dioxopentanoate + Ammonia (R02280, EC 3.5.4.22). Catalysed by 1-pyrroline-4-hydroxy-2-carboxylate deaminase: XH9_10760.
(4) 2,5-Dioxopentanoate => 2-Oxoglutarate. 2,5-Dioxopentanoate + NADP+ + H2O <=> 2-Oxoglutarate + NADPH + H+ (R00264, EC 1.2.1.26). Catalysed by 2,5-dioxopentanoate dehydrogenase: XH9_11660.

Further reactions
cis-4-Hydroxy-D-proline => 1-Pyrroline-4-hydroxy-2-carboxylate. cis-4-Hydroxy-D-proline + Oxygen <=> 1-Pyrroline-4-hydroxy-2-carboxylate + Hydrogen peroxide (R04221, EC 1.4.3.3). Catalysed by D-amino-acid oxidase: XH9_15960.
D-Arginine => D-Ornithine. D-Arginine + H2O <=> D-Ornithine + Urea (R02458, EC 3.5.3.10). Catalysed by guanidinobutyrase / D-arginase: speB (XH9_05770).
D-Ornithine => 5-Amino-2-oxopentanoic acid. D-Ornithine + H2O + Oxygen <=> 5-Amino-2-oxopentanoic acid + Ammonia + Hydrogen peroxide (R02457, EC 1.4.3.3). Catalysed by D-amino-acid oxidase: XH9_15960.
D-Arginine => 5-Guanidino-2-oxopentanoate. D-Arginine + H2O + Oxygen <=> 5-Guanidino-2-oxopentanoate + Ammonia + Hydrogen peroxide (R02923, EC 1.4.3.3). Catalysed by D-amino-acid oxidase: XH9_15960.
L-Alanine <=> D-Alanine (R00401, EC 5.1.1.1). Catalysed by alanine racemase: alr (XH9_14095).
D-Alanine => D-Alanyl-D-alanine. ATP + 2 D-Alanine <=> ADP + Orthophosphate + D-Alanyl-D-alanine (R01150, EC 6.3.2.4). Catalysed by D-alanine-D-alanine ligase: XH9_01530.
D-Glutamine => D-Glutamate. D-Glutamine + H2O <=> D-Glutamate + Ammonia (R01579, EC 3.5.1.2). Catalysed by glutaminase: XH9_09935, glsA (XH9_10650); phosphoribosylformylglycinamidine synthase subunit PurQ / glutaminase: purQ (XH9_07150).
D-Glutamate => UDP-N-acetylmuramoyl-L-alanyl-D-glutamate. ATP + UDP-N-acetylmuramoyl-L-alanine + D-Glutamate <=> ADP + Orthophosphate + UDP-N-acetylmuramoyl-L-alanyl-D-glutamate (R02783, EC 6.3.2.9). Catalysed by UDP-N-acetylmuramoylalanine--D-glutamate ligase: murD (XH9_15115).
N-Acetyl-D-glutamate <=> N-Acetyl-L-glutamate (R13097, EC 5.1.1.25). Catalysed by L-Ala-D/L-Glu epimerase / N-acetyl-D-glutamate racemase: XH9_09310.
L-Glutamate <=> D-Glutamate (R00260, EC 5.1.1.3). Catalysed by glutamate racemase: murI (XH9_02295).
D-Phenylalanine => Phenylpyruvate. D-Phenylalanine + H2O + Quinone <=> Phenylpyruvate + Ammonia + Hydroquinone (R01374, EC 1.4.5.1). Catalysed by D-amino-acid dehydrogenase: XH9_06880.
L-Proline <=> D-Proline (R01255, EC 5.1.1.4). Catalysed by proline racemase: XH9_10765.
D-Proline => 1-Pyrroline-2-carboxylate. D-Proline + Oxygen <=> 1-Pyrroline-2-carboxylate + Hydrogen peroxide (R02894, EC 1.4.3.3). Catalysed by D-amino-acid oxidase: XH9_15960.
LL-2,6-Diaminoheptanedioate <=> meso-2,6-Diaminoheptanedioate (R02735, EC 5.1.1.7). Catalysed by diaminopimelate epimerase: dapF (XH9_03170).
meso-2,6-Diaminoheptanedioate => L-Lysine. meso-2,6-Diaminoheptanedioate <=> L-Lysine + CO2 (R00451, EC 4.1.1.20). Catalysed by diaminopimelate decarboxylase: lysA (XH9_02465), XH9_10065.
